Lipoprotein biosynthesis (diacylglyceryl transfer) in Streptomyces actuosus

Class: Protein modification. Proteins placed by automatic annotation (unreviewed entries).

Member: phosphatidylglycerol--prolipoprotein diacylglyceryl transferase (EC 2.5.1.145). Genes: lgt (DMT42_10160, A0A2U9P0G6)
  L-cysteinyl-[prolipoprotein] + a 1,2-diacyl-sn-glycero-3-phospho-(1'-sn-glycerol) = an S-1,2-diacyl-sn-glyceryl-L-cysteinyl-[prolipoprotein] + sn-glycerol 1-phosphate + H(+) [RHEA:56712]
